Organism: Amycolatopsis tolypomycina. Proteins placed by automatic annotation (unreviewed entries).

Other members. Genes: SAMN04489727_0461 (A0A1H4IGD2)

Pathway: methylamine degradation (one-carbon metabolism) in Amycolatopsis tolypomycina.
